MapMan bin: Cytoskeleton organisation > cytoskeleton-plasma membrane-cell wall interface
Species: Cucumis sativus
Database: MapMan bin assignment (MapMan store resource 536)
Identifier: 20.6
Parent bin: Cytoskeleton organisation
Child terms with annotated genes: Cytoskeleton organisation > cytoskeleton-plasma membrane-cell wall interface > integrin-like protein (AT14a) (3); Cytoskeleton organisation > cytoskeleton-plasma membrane-cell wall interface > regulatory protein (IQD13) of microtubule-plasma membrane linkage (2)

Cytoskeleton organisation > cytoskeleton-plasma membrane-cell wall interface > integrin-like protein (AT14a) (3):
- csav3_2g014410
- csav3_2g017620
- csav3_7g023240

Cytoskeleton organisation > cytoskeleton-plasma membrane-cell wall interface > regulatory protein (IQD13) of microtubule-plasma membrane linkage (2):
- csav3_4g002720
- csav3_6g007060
